CDCA7L: predicted functional interactions
Reactome functional interaction network. Organism: Homo sapiens.

- CDCA7L has a predicted functional interaction (classifier score) with BRPF1 (0.91), CDCA7 (0.90), MEOX2 (0.91), PBX2 (0.91), SSX1 (0.91), TADA2A (0.91), ZBTB11 (0.88), ZNF250 (0.91), ZNF620 (0.91).